Organism: Canis lupus familiaris
Source: Rat Genome Database Pathway Ontology annotations
Evidence codes: ISO sequence orthology

Genes annotated directly (3):
- BTD (biotinidase): ISO from SMPDB
- HLCS (holocarboxylase synthetase): ISO from SMPDB
- SPCS1 (signal peptidase complex subunit 1): ISO from SMPDB

Pathway: biotinidase deficiency pathway
A late onset form of multiple carboxylase deficiency due to defects in the biotin recycling biotinidase enzyme.
Identifier: PW:0002254
Parent terms: is a multiple carboxylase deficiency pathway
